Path2Models BMID000000140991: Arachidonic acid metabolism
Organism: Schistosoma mansoni
10 reactions and 11 genes.
The model assigns no subsystems; reactions are grouped by the KEGG pathway of their KEGG reaction, so a group may be only a fragment of its pathway. Arrows are two-way because the pipeline did not curate directions.

1. Glutathione: 15-HPETE oxidoreductase (MNXR17089_i), EC 1.11.1.9
   15(S)-HPETE(1-) + 2 glutathione <-> glutathione disulfide(2-) + H2O + 15(S)-HETE(1-)  (intracellular)
   Genes: Smp_058690 or Smp_124360
   KEGG R07035

2. Glutathione: 5-HPETE oxidoreductase (MNXR60350_i), EC 1.11.1.9
   2 glutathione + 5(S)-HPTE <-> glutathione disulfide(2-) + H2O + 5-hydroxy-6E,8Z,11Z,14Z-icosatetraenoate  (intracellular)
   Genes: Smp_058690 or Smp_124360
   KEGG R07034

3. Phosphatidylcholine 2-acylhydrolase (MNXR48431_i), EC 3.1.1.4
   arachidonate + 1-acylglycerophosphocholine <-> a 1,2-diacyl-sn-glycero-3-phosphocholine + H2O  (intracellular)
   Genes: Smp_133290
   KEGG R01317

4. (7E,9E,11Z,14Z)-(5S,6S)-5,6-Epoxyicosa-7,9,11,14-tetraenoate hydrolase (MNXR3340_i), EC 3.3.2.6
   H2O + leukotriene A4(1-) <-> leukotriene B4(1-)  (intracellular)
   Genes: Smp_007550 or MetaCyc_SMP_007550_MONOMER
   KEGG R03057

5. (5-Glutamyl)-peptide:amino-acid 5-glutamyltransferase (MNXR59551_i), EC 2.3.2.2
   H(+) + an L-amino acid + leukotriene C4 <-> 5-L-glutamyl amino acid + leukotriene D4  (intracellular)
   Genes: Smp_089100
   KEGG R03867

6. (5Z,13E)-(15S)-9alpha,11alpha-epidioxy-15-hydroxyprosta-5,13- dienoate E-isomerase (MNXR4186_i), EC 5.3.99.3
   prostaglandin H2(1-) <-> prostaglandin E2  (intracellular)
   Genes: Smp_072900_1
   KEGG R02265

7. (5Z,13E)-(15S)-9alpha,11alpha,15-trihydroxyprosta-5,13-dienoate:NADP+ 9-oxidoreductase (MNXR1071_i), EC 1.1.1.184, 1.1.1.189
   H(+) + NADPH + prostaglandin E2 <-> prostaglandin F2alpha(1-) + NADP(+)  (intracellular)
   Genes: Smp_033540
   KEGG R02581

8. thioredoxin:(5Z,9alpha,11alpha,13E,15S)-9,11-epidioxy-15-hydroxy-prosta-5,13-dienoate oxidoreductase (MNXR9240_i), EC 1.11.1.20
   thioredoxin + prostaglandin H2(1-) <-> prostaglandin F2alpha(1-) + thioredoxin disulfide  (intracellular)
   Genes: Smp_194940
   KEGG R09506

9. (5Z,13E)-(15S)-9alpha,11alpha-Epidioxy-15-hydroxyprosta-5,13- dienoate D-isomerase (MNXR4185_i), EC 5.3.99.2
   prostaglandin H2(1-) <-> prostaglandin D2(1-)  (intracellular)
   Genes: Smp_054160
   KEGG R02266

10. arachidonate:oxygen 12-oxidoreductase (MNXR7402_i), EC 1.13.11.31
   arachidonate + dioxygen <-> 12(S)-HPETE(1-)  (intracellular)
   Genes: MetaCyc_SMP_034010_MONOMER
   KEGG R01596

Genes: Smp_058690, Smp_124360, Smp_133290, Smp_007550, MetaCyc_SMP_007550_MONOMER, Smp_089100, Smp_072900_1, Smp_054160, Smp_033540, Smp_194940, MetaCyc_SMP_034010_MONOMER